Organism: Rattus norvegicus (translated from human by orthology)

Regulation collected from pathway and interaction resources:
Binding partners, no direction known: Dynll1 [HINT, HuRI, IntAct; PMID 35271311, 32296183]

Target: Zfp710
Identifier: A0A8I6G6X3